Methylamine degradation in Kribbella antiqua

Class: One-carbon metabolism. Proteins placed by automatic annotation (unreviewed entries).

Other members. Genes: EV646_101705 (A0A4R2J0G7)
